Coenzyme A biosynthesis in Roseovarius lutimaris

Class: Cofactor biosynthesis. Proteins placed by automatic annotation (unreviewed entries).

Sub-pathway: CoA from (R)-pantothenate
Step 1 of 5: pantothenate kinase (EC 2.7.1.33). Genes: coaX (SAMN04487859_10192, A0A1I4YC17)
  (R)-pantothenate + ATP = (R)-4'-phosphopantothenate + ADP + H(+) [RHEA:16373]
Step 3 of 5: phosphopantothenoylcysteine decarboxylase (EC 4.1.1.36); phosphopantothenate--cysteine ligase (CTP) (EC 6.3.2.5). Genes: coaBC (SAMN04487859_12029, A0A1I5FI73)
  N-[(R)-4-phosphopantothenoyl]-L-cysteine + H(+) = (R)-4'-phosphopantetheine + CO2 [RHEA:16793]
  (R)-4'-phosphopantothenate + L-cysteine + CTP = N-[(R)-4-phosphopantothenoyl]-L-cysteine + CMP + diphosphate + H(+) [RHEA:19397]
Step 4 of 5: pantetheine-phosphate adenylyltransferase (EC 2.7.7.3). Genes: coaD (SAMN04487859_10796, A0A1I5B750)
  (R)-4'-phosphopantetheine + ATP + H(+) = 3'-dephospho-CoA + diphosphate [RHEA:19801]
Step 5 of 5: dephospho-CoA kinase (EC 2.7.1.24). Genes: coaE (SAMN04487859_10246, A0A1I4YU23)
  3'-dephospho-CoA + ATP = ADP + CoA + H(+) [RHEA:18245]
